Glycogen biosynthesis in Smittium mucronatum

Class: Glycan biosynthesis. Proteins placed by automatic annotation (unreviewed entries).

Member: glycogen(starch) synthase (EC 2.4.1.11). Genes: AYI68_g3965 (A0A1R0GYD4), AYI68_g2589 (A0A1R0H2B7)
  [(1->4)-alpha-D-glucosyl](n) + UDP-alpha-D-glucose = [(1->4)-alpha-D-glucosyl](n+1) + UDP + H(+) [RHEA:18549]
Other members. Genes: AYI68_g7906 (A0A1R0GME4)
